One subsystem of AGORA2 Oxalobacter formigenes OXCC13, a genome-scale metabolic model of Oxalobacter formigenes OXCC13, version 2.01: 124 reactions and 8 genes.
Reactions are grouped by the subsystem they have in other AGORA2 strains.

- 2-methylpropionyl-ACP,isobutyryl-ACP + H+ + Malonyl-[acyl-carrier protein] → 4-methyl-3-oxo-pentanoyl-ACP + acyl carrier protein + CO2 in the cytoplasm. 2-methylpropionyl-ACPmalonyl-[acyl-carrier-protein] C-acyltransferase (decarboxylating) (EC 2.3.1.41), encoded by 556269.4.peg.1342 and 556269.4.peg.1346.
- 4-methyl-3-oxo-pentanoyl-ACP + H+ + NADPH ⇌ 4-methyl-3-hydroxy-pentanoyl-ACP + NADP+ in the cytoplasm. 4-methyl-3-oxo-pentanoyl-ACPNADP+ oxidoreductase (EC 1.1.1.100), encoded by 556269.4.peg.1344 or 556269.4.peg.2201.
- 4-methyl-3-hydroxy-pentanoyl-ACP → 4-methyl-trans-pent-2-enoyl-ACP + H2O in the cytoplasm. 4-methyl-3-hydroxy-pentanoyl-ACP hydro-lyase (EC 4.2.1.59), encoded by 556269.4.peg.1453.
- 4-methyl-trans-pent-2-enoyl-ACP + H+ + NADH → 4-methyl-pentanoyl-ACP + NAD+ in the cytoplasm. 4-methyl-trans-pent-2-enoyl-ACPNAD+ oxidoreductase (A-specific) (EC 1.3.1.9), encoded by 556269.4.peg.340.
- 4-methyl-pentanoyl-ACP + H+ + Malonyl-[acyl-carrier protein] → 6-methyl-3-oxo-heptanoyl-ACP + acyl carrier protein + CO2 in the cytoplasm. 4-methyl-pentanoyl-ACPmalonyl-[acyl-carrier-protein] C-acyltransferase (decarboxylating) (EC 2.3.1.41), encoded by 556269.4.peg.1342 and 556269.4.peg.1346.
- 6-methyl-3-oxo-heptanoyl-ACP + H+ + NADPH ⇌ 6-methyl-3-hydroxy-heptanoyl-ACP + NADP+ in the cytoplasm. 6-methyl-3-oxo-heptanoyl-ACPNADP+ oxidoreductase (EC 1.1.1.100), encoded by 556269.4.peg.1344 or 556269.4.peg.2201.
- 6-methyl-3-hydroxy-heptanoyl-ACP → 6-methyl-trans-hept-2-enoyl-ACP + H2O in the cytoplasm. 6-methyl-3-hydroxy-heptanoyl-ACP hydro-lyase (EC 4.2.1.59), encoded by 556269.4.peg.1453.
- 6-methyl-trans-hept-2-enoyl-ACP + H+ + NADH → 6-methyl-heptanoyl-ACP + NAD+ in the cytoplasm. 6-methyl-trans-hept-2-enoyl-ACPNAD+ oxidoreductase (A-specific) (EC 1.3.1.9), encoded by 556269.4.peg.340.
- 6-methyl-heptanoyl-ACP + H+ + Malonyl-[acyl-carrier protein] → 8-methyl-3-oxo-nonanoyl-ACP + acyl carrier protein + CO2 in the cytoplasm. 6-methyl-heptanoyl-ACPmalonyl-[acyl-carrier-protein] C-acyltransferase (decarboxylating) (EC 2.3.1.41), encoded by 556269.4.peg.1342 and 556269.4.peg.1346.
- 8-methyl-3-oxo-nonanoyl-ACP + H+ + NADPH ⇌ 8-methyl-3-hydroxy-nonanoyl-ACP + NADP+ in the cytoplasm. 8-methyl-3-oxo-nonanoyl-ACPNADP+ oxidoreductase (EC 1.1.1.100), encoded by 556269.4.peg.1344 or 556269.4.peg.2201.
- 8-methyl-3-hydroxy-nonanoyl-ACP → 8-methyl-trans-non-2-enoyl-ACP + H2O in the cytoplasm. 8-methyl-3-hydroxy-nonanoyl-ACP hydro-lyase (EC 4.2.1.59), encoded by 556269.4.peg.1453.
- 8-methyl-trans-non-2-enoyl-ACP + H+ + NADH → 8-methyl-nonanoyl-ACP + NAD+ in the cytoplasm. 8-methyl-trans-non-2-enoyl-ACPNAD+ oxidoreductase (A-specific) (EC 1.3.1.9), encoded by 556269.4.peg.340.
- 8-methyl-nonanoyl-ACP + H+ + Malonyl-[acyl-carrier protein] → 10-methyl-3-oxo-undecanoyl-ACP + acyl carrier protein + CO2 in the cytoplasm. 8-methyl-nonanoyl-ACPmalonyl-[acyl-carrier-protein] C-acyltransferase (decarboxylating) (EC 2.3.1.41), encoded by 556269.4.peg.1342 and 556269.4.peg.1346.
- 10-methyl-3-oxo-undecanoyl-ACP + H+ + NADPH ⇌ 10-methyl-3-hydroxy-undecanoyl-ACP + NADP+ in the cytoplasm. 10-methyl-3-oxo-undecanoyl-ACPNADP+ oxidoreductase (EC 1.1.1.100), encoded by 556269.4.peg.1344 or 556269.4.peg.2201.
- 10-methyl-3-hydroxy-undecanoyl-ACP → 10-methyl-trans-undec-2-enoyl-ACP + H2O in the cytoplasm. 10-methyl-3-hydroxy-undecanoyl-ACP hydro-lyase (EC 4.2.1.59), encoded by 556269.4.peg.1453.
- 10-methyl-trans-undec-2-enoyl-ACP + H+ + NADH → 10-methyl-undecanoyl-ACP + NAD+ in the cytoplasm. 10-methyl-trans-undec-2-enoyl-ACPNAD+ oxidoreductase (A-specific) (EC 1.3.1.9), encoded by 556269.4.peg.340.
- 10-methyl-undecanoyl-ACP + H+ + Malonyl-[acyl-carrier protein] → 12-methyl-3-oxo-tridecanoyl-ACP + acyl carrier protein + CO2 in the cytoplasm. 10-methyl-undecanoyl-ACPmalonyl-[acyl-carrier-protein] C-acyltransferase (decarboxylating) (EC 2.3.1.41), encoded by 556269.4.peg.1342 and 556269.4.peg.1346.
- 12-methyl-3-oxo-tridecanoyl-ACP + H+ + NADPH ⇌ 12-methyl-3-hydroxy-tridecanoyl-ACP + NADP+ in the cytoplasm. 12-methyl-3-oxo-tridecanoyl-ACPNADP+ oxidoreductase (EC 1.1.1.100), encoded by 556269.4.peg.1344 or 556269.4.peg.2201.
- 12-methyl-3-hydroxy-tridecanoyl-ACP → 12-methyl-trans-tridec-2-enoyl-ACP + H2O in the cytoplasm. 12-methyl-3-hydroxy-tridecanoyl-ACP hydro-lyase (EC 4.2.1.59), encoded by 556269.4.peg.1453.
- 12-methyl-trans-tridec-2-enoyl-ACP + H+ + NADH → 12-methyl-tridecanoyl-ACP + NAD+ in the cytoplasm. 12-methyl-trans-tridec-2-enoyl-ACPNAD+ oxidoreductase (A-specific) (EC 1.3.1.9), encoded by 556269.4.peg.340.
- 12-methyl-tridecanoyl-ACP + H+ + Malonyl-[acyl-carrier protein] → 14-methyl-3-oxo-pentadecanoyl-ACP + acyl carrier protein + CO2 in the cytoplasm. 12-methyl-tridecanoyl-ACPmalonyl-[acyl-carrier-protein] C-acyltransferase (decarboxylating) (EC 2.3.1.41), encoded by 556269.4.peg.1342 and 556269.4.peg.1346.
- 14-methyl-3-oxo-pentadecanoyl-ACP + H+ + NADPH ⇌ 14-methyl-3-hydroxy-pentadecanoyl-ACP + NADP+ in the cytoplasm. 14-methyl-3-oxo-pentadecanoyl-ACPNADP+ oxidoreductase (EC 1.1.1.100), encoded by 556269.4.peg.1344 or 556269.4.peg.2201.
- 14-methyl-3-hydroxy-pentadecanoyl-ACP → 14-methyl-trans-pentadec-2-enoyl-ACP + H2O in the cytoplasm. 14-methyl-3-hydroxy-pentadecanoyl-ACP hydro-lyase (EC 4.2.1.59), encoded by 556269.4.peg.1453.
- 14-methyl-trans-pentadec-2-enoyl-ACP + H+ + NADH → 14-methyl-pentadecanoyl-ACP + NAD+ in the cytoplasm. 14-methyl-trans-pentadec-2-enoyl-ACPNAD+ oxidoreductase (A-specific) (EC 1.3.1.9), encoded by 556269.4.peg.340.
- 3-methylbutanoyl-ACP,isovaleryl-ACP + H+ + Malonyl-[acyl-carrier protein] → 5-methyl-3-oxo-hexanoyl-ACP + acyl carrier protein + CO2 in the cytoplasm. 3-methylbutanoyl-ACPmalonyl-[acyl-carrier-protein] C-acyltransferase (decarboxylating) (EC 2.3.1.41), encoded by 556269.4.peg.1342 and 556269.4.peg.1346.
- 5-methyl-3-oxo-hexanoyl-ACP + H+ + NADPH ⇌ 5-methyl-3-hydroxy-hexanoyl-ACP + NADP+ in the cytoplasm. 5-methyl-3-oxo-hexanoyl-ACPNADP+ oxidoreductase (EC 1.1.1.100), encoded by 556269.4.peg.1344 or 556269.4.peg.2201.
- 5-methyl-3-hydroxy-hexanoyl-ACP → 5-methyl-trans-hex-2-enoyl-ACP + H2O in the cytoplasm. 5-methyl-3-hydroxy-hexanoyl-ACP hydro-lyase (EC 4.2.1.59), encoded by 556269.4.peg.1453.
- 5-methyl-trans-hex-2-enoyl-ACP + H+ + NADH → 5-methyl-hexanoyl-ACP + NAD+ in the cytoplasm. 5-methyl-trans-hex-2-enoyl-ACPNAD+ oxidoreductase (A-specific) (EC 1.3.1.9), encoded by 556269.4.peg.340.
- 5-methyl-hexanoyl-ACP + H+ + Malonyl-[acyl-carrier protein] → 7-methyl-3-oxo-octanoyl-ACP + acyl carrier protein + CO2 in the cytoplasm. 5-methyl-hexanoyl-ACPmalonyl-[acyl-carrier-protein] C-acyltransferase (decarboxylating) (EC 2.3.1.41), encoded by 556269.4.peg.1342 and 556269.4.peg.1346.
- 7-methyl-3-oxo-octanoyl-ACP + H+ + NADPH ⇌ 7-methyl-3-hydroxy-octanoyl-ACP + NADP+ in the cytoplasm. 7-methyl-3-oxo-octanoyl-ACPNADP+ oxidoreductase (EC 1.1.1.100), encoded by 556269.4.peg.1344 or 556269.4.peg.2201.
- 7-methyl-3-hydroxy-octanoyl-ACP → 7-methyl-trans-oct-2-enoyl-ACP + H2O in the cytoplasm. 7-methyl-3-hydroxy-octanoyl-ACP hydro-lyase (EC 4.2.1.59), encoded by 556269.4.peg.1453.
- 7-methyl-trans-oct-2-enoyl-ACP + H+ + NADH → 7-methyl-octanoyl-ACP + NAD+ in the cytoplasm. 7-methyl-trans-oct-2-enoyl-ACPNAD+ oxidoreductase (A-specific) (EC 1.3.1.9), encoded by 556269.4.peg.340.
- 7-methyl-octanoyl-ACP + H+ + Malonyl-[acyl-carrier protein] → 9-methyl-3-oxo-decanoyl-ACP + acyl carrier protein + CO2 in the cytoplasm. 7-methyl-octanoyl-ACPmalonyl-[acyl-carrier-protein] C-acyltransferase (decarboxylating) (EC 2.3.1.41), encoded by 556269.4.peg.1342 and 556269.4.peg.1346.
- 9-methyl-3-oxo-decanoyl-ACP + H+ + NADPH ⇌ 9-methyl-3-hydroxy-decanoyl-ACP + NADP+ in the cytoplasm. 9-methyl-3-oxo-decanoyl-ACPNADP+ oxidoreductase (EC 1.1.1.100), encoded by 556269.4.peg.1344 or 556269.4.peg.2201.
- 9-methyl-3-hydroxy-decanoyl-ACP → 9-methyl-trans-dec-2-enoyl-ACP + H2O in the cytoplasm. 9-methyl-3-hydroxy-decanoyl-ACP hydro-lyase (EC 4.2.1.59), encoded by 556269.4.peg.1453.
- 9-methyl-trans-dec-2-enoyl-ACP + H+ + NADH → 9-methyl-decanoyl-ACP + NAD+ in the cytoplasm. 9-methyl-trans-dec-2-enoyl-ACPNAD+ oxidoreductase (A-specific) (EC 1.3.1.9), encoded by 556269.4.peg.340.
- 9-methyl-decanoyl-ACP + H+ + Malonyl-[acyl-carrier protein] → 11-methyl-3-oxo-dodecanoyl-ACP + acyl carrier protein + CO2 in the cytoplasm. 9-methyl-decanoyl-ACPmalonyl-[acyl-carrier-protein] C-acyltransferase (decarboxylating) (EC 2.3.1.41), encoded by 556269.4.peg.1342 and 556269.4.peg.1346.
- 11-methyl-3-oxo-dodecanoyl-ACP + H+ + NADPH ⇌ 11-methyl-3-hydroxy-dodecanoyl-ACP + NADP+ in the cytoplasm. 11-methyl-3-oxo-dodecanoyl-ACPNADP+ oxidoreductase (EC 1.1.1.100), encoded by 556269.4.peg.1344 or 556269.4.peg.2201.
- 11-methyl-3-hydroxy-dodecanoyl-ACP → 11-methyl-trans-dodec-2-enoyl-ACP + H2O in the cytoplasm. 11-methyl-3-hydroxy-dodecanoyl-ACP hydro-lyase (EC 4.2.1.59), encoded by 556269.4.peg.1453.
- 11-methyl-trans-dodec-2-enoyl-ACP + H+ + NADH → 11-methyl-dodecanoyl-ACP + NAD+ in the cytoplasm. 11-methyl-trans-dodec-2-enoyl-ACPNAD+ oxidoreductase (A-specific) (EC 1.3.1.9), encoded by 556269.4.peg.340.
- 11-methyl-dodecanoyl-ACP + H+ + Malonyl-[acyl-carrier protein] → 13-methyl-3-oxo-tetra-decanoyl-ACP + acyl carrier protein + CO2 in the cytoplasm. 11-methyl-dodecanoyl-ACPmalonyl-[acyl-carrier-protein] C-acyltransferase (decarboxylating) (EC 2.3.1.41), encoded by 556269.4.peg.1342 and 556269.4.peg.1346.
- 13-methyl-3-oxo-tetra-decanoyl-ACP + H+ + NADPH ⇌ 13-methyl-3-hydroxy-tetra-decanoyl-ACP + NADP+ in the cytoplasm. 13-methyl-3-oxo-tetra-decanoyl-ACPNADP+ oxidoreductase (EC 1.1.1.100), encoded by 556269.4.peg.1344 or 556269.4.peg.2201.
- 13-methyl-3-hydroxy-tetra-decanoyl-ACP → 13-methyl-trans-tetra-dec-2-enoyl-ACP + H2O in the cytoplasm. 13-methyl-3-hydroxy-tetra-decanoyl-ACP hydro-lyase (EC 4.2.1.59), encoded by 556269.4.peg.1453.
- 13-methyl-trans-tetra-dec-2-enoyl-ACP + H+ + NADH → 13-methyl-tetra-decanoyl-ACP + NAD+ in the cytoplasm. 13-methyl-trans-tetra-dec-2-enoyl-ACPNAD+ oxidoreductase (A-specific) (EC 1.3.1.9), encoded by 556269.4.peg.340.
- 13-methyl-tetra-decanoyl-ACP + H+ + Malonyl-[acyl-carrier protein] → 15-methyl-3-oxo-hexa-decanoyl-ACP + acyl carrier protein + CO2 in the cytoplasm. 13-methyl-tetra-decanoyl-ACPmalonyl-[acyl-carrier-protein] C-acyltransferase (decarboxylating) (EC 2.3.1.41), encoded by 556269.4.peg.1342 and 556269.4.peg.1346.
- 15-methyl-3-oxo-hexa-decanoyl-ACP + H+ + NADPH ⇌ 15-methyl-3-hydroxy-hexa-decanoyl-ACP + NADP+ in the cytoplasm. 15-methyl-3-oxo-hexa-decanoyl-ACPNADP+ oxidoreductase (EC 1.1.1.100), encoded by 556269.4.peg.1344 or 556269.4.peg.2201.
- 15-methyl-3-hydroxy-hexa-decanoyl-ACP → 15-methyl-trans-hexa-dec-2-enoyl-ACP + H2O in the cytoplasm. 15-methyl-3-hydroxy-hexa-decanoyl-ACP hydro-lyase (EC 4.2.1.59), encoded by 556269.4.peg.1453.
- 15-methyl-trans-hexa-dec-2-enoyl-ACP + H+ + NADH → 15-methyl-hexa-decanoyl-ACP + NAD+ in the cytoplasm. 15-methyl-trans-hexa-dec-2-enoyl-ACPNAD+ oxidoreductase (A-specific) (EC 1.3.1.9), encoded by 556269.4.peg.340.
- 2-methylbutanoyl-ACP,2-methylbutyryl-ACP + H+ + Malonyl-[acyl-carrier protein] → 4-methyl-3-oxo-hexanoyl-ACP + acyl carrier protein + CO2 in the cytoplasm. 4-methyl-3-oxo-hexanoyl-ACPmalonyl-[acyl-carrier-protein] C-acyltransferase (decarboxylating) (EC 2.3.1.41), encoded by 556269.4.peg.1342 and 556269.4.peg.1346.
- 4-methyl-3-oxo-hexanoyl-ACP + H+ + NADPH ⇌ 4-methyl-3-hydroxy-hexanoyl-ACP + NADP+ in the cytoplasm. 4-methyl-3-oxo-hexanoyl-ACPNADP+ oxidoreductase (EC 1.1.1.100), encoded by 556269.4.peg.1344 or 556269.4.peg.2201.
- 4-methyl-3-hydroxy-hexanoyl-ACP → 4-methyl-trans-hex-2-enoyl-ACP + H2O in the cytoplasm. 4-methyl-3-hydroxy-hexanoyl-ACP hydro-lyase (EC 4.2.1.59), encoded by 556269.4.peg.1453.
- 4-methyl-trans-hex-2-enoyl-ACP + H+ + NADH → 4-methyl-hexanoyl-ACP + NAD+ in the cytoplasm. 4-methyl-trans-hex-2-enoyl-ACPNAD+ oxidoreductase (A-specific) (EC 1.3.1.9), encoded by 556269.4.peg.340.
- 4-methyl-hexanoyl-ACP + H+ + Malonyl-[acyl-carrier protein] → 6-methyl-3-oxo-octanoyl-ACP + acyl carrier protein + CO2 in the cytoplasm. 4-methyl-hexanoyl-ACPmalonyl-[acyl-carrier-protein] C-acyltransferase (decarboxylating) (EC 2.3.1.41), encoded by 556269.4.peg.1342 and 556269.4.peg.1346.
- 6-methyl-3-oxo-octanoyl-ACP + H+ + NADPH ⇌ 6-methyl-3-hydroxy-octanoyl-ACP + NADP+ in the cytoplasm. 6-methyl-3-oxo-octanoyl-ACPNADP+ oxidoreductase (EC 1.1.1.100), encoded by 556269.4.peg.1344 or 556269.4.peg.2201.
- 6-methyl-3-hydroxy-octanoyl-ACP → 6-methyl-trans-oct-2-enoyl-ACP + H2O in the cytoplasm. 6-methyl-3-hydroxy-octanoyl-ACP hydro-lyase (EC 4.2.1.59), encoded by 556269.4.peg.1453.
- 6-methyl-trans-oct-2-enoyl-ACP + H+ + NADH → 6-methyl-octanoyl-ACP + NAD+ in the cytoplasm. 6-methyl-trans-oct-2-enoyl-ACPNAD+ oxidoreductase (A-specific) (EC 1.3.1.9), encoded by 556269.4.peg.340.
- 6-methyl-octanoyl-ACP + H+ + Malonyl-[acyl-carrier protein] → 8-methyl-3-oxo-decanoyl-ACP + acyl carrier protein + CO2 in the cytoplasm. 6-methyl-octanoyl-ACPmalonyl-[acyl-carrier-protein] C-acyltransferase (decarboxylating) (EC 2.3.1.41), encoded by 556269.4.peg.1342 and 556269.4.peg.1346.
- 8-methyl-3-oxo-decanoyl-ACP + H+ + NADPH ⇌ 8-methyl-3-hydroxy-decanoyl-ACP + NADP+ in the cytoplasm. 8-methyl-3-oxo-decanoyl-ACPNADP+ oxidoreductase (EC 1.1.1.100), encoded by 556269.4.peg.1344 or 556269.4.peg.2201.
- 8-methyl-3-hydroxy-decanoyl-ACP → 8-methyl-trans-dec-2-enoyl-ACP + H2O in the cytoplasm. 8-methyl-3-hydroxy-decanoyl-ACP hydro-lyase (EC 4.2.1.59), encoded by 556269.4.peg.1453.
- 8-methyl-trans-dec-2-enoyl-ACP + H+ + NADH → 8-methyl-decanoyl-ACP + NAD+ in the cytoplasm. 8-methyl-trans-dec-2-enoyl-ACPNAD+ oxidoreductase (A-specific) (EC 1.3.1.9), encoded by 556269.4.peg.340.
- 8-methyl-decanoyl-ACP + H+ + Malonyl-[acyl-carrier protein] → 10-methyl-3-oxo-dodecanoyl-ACP + acyl carrier protein + CO2 in the cytoplasm. 8-methyl-decanoyl-ACPmalonyl-[acyl-carrier-protein] C-acyltransferase (decarboxylating) (EC 2.3.1.41), encoded by 556269.4.peg.1342 and 556269.4.peg.1346.
- 10-methyl-3-oxo-dodecanoyl-ACP + H+ + NADPH ⇌ 10-methyl-3-hydroxy-dodecanoyl-ACP + NADP+ in the cytoplasm. 10-methyl-3-oxo-dodecanoyl-ACPNADP+ oxidoreductase (EC 1.1.1.100), encoded by 556269.4.peg.1344 or 556269.4.peg.2201.
- 10-methyl-3-hydroxy-dodecanoyl-ACP → 10-methyl-trans-dodec-2-enoyl-ACP + H2O in the cytoplasm. 10-methyl-3-hydroxy-dodecanoyl-ACP hydro-lyase (EC 4.2.1.59), encoded by 556269.4.peg.1453.
- 10-methyl-trans-dodec-2-enoyl-ACP + H+ + NADH → 10-methyl-dodecanoyl-ACP + NAD+ in the cytoplasm. 10-methyl-trans-dodec-2-enoyl-ACPNAD+ oxidoreductase (A-specific) (EC 1.3.1.9), encoded by 556269.4.peg.340.
- 10-methyl-dodecanoyl-ACP + H+ + Malonyl-[acyl-carrier protein] → 12-methyl-3-oxo-tetra-decanoyl-ACP + acyl carrier protein + CO2 in the cytoplasm. 10-methyl-dodecanoyl-ACPmalonyl-[acyl-carrier-protein] C-acyltransferase (decarboxylating) (EC 2.3.1.41), encoded by 556269.4.peg.1342 and 556269.4.peg.1346.
- 12-methyl-3-oxo-tetra-decanoyl-ACP + H+ + NADPH ⇌ 12-methyl-3-hydroxy-tetra-decanoyl-ACP + NADP+ in the cytoplasm. 12-methyl-3-oxo-tetra-decanoyl-ACPNADP+ oxidoreductase (EC 1.1.1.100), encoded by 556269.4.peg.1344 or 556269.4.peg.2201.
- 12-methyl-3-hydroxy-tetra-decanoyl-ACP → 12-methyl-trans-tetra-dec-2-enoyl-ACP + H2O in the cytoplasm. 12-methyl-3-hydroxy-tetra-decanoyl-ACP hydro-lyase (EC 4.2.1.59), encoded by 556269.4.peg.1453.
- 12-methyl-trans-tetra-dec-2-enoyl-ACP + H+ + NADH → 12-methyl-tetra-decanoyl-ACP + NAD+ in the cytoplasm. 12-methyl-trans-tetra-dec-2-enoyl-ACPNAD+ oxidoreductase (A-specific) (EC 1.3.1.9), encoded by 556269.4.peg.340.
- 12-methyl-tetra-decanoyl-ACP + H+ + Malonyl-[acyl-carrier protein] → 14-methyl-3-oxo-hexa-decanoyl-ACP + acyl carrier protein + CO2 in the cytoplasm. 12-methyl-tetra-decanoyl-ACPmalonyl-[acyl-carrier-protein] C-acyltransferase (decarboxylating) (EC 2.3.1.41), encoded by 556269.4.peg.1342 and 556269.4.peg.1346.
- 14-methyl-3-oxo-hexa-decanoyl-ACP + H+ + NADPH ⇌ 14-methyl-3-hydroxy-hexa-decanoyl-ACP + NADP+ in the cytoplasm. 14-methyl-3-oxo-hexa-decanoyl-ACPNADP+ oxidoreductase (EC 1.1.1.100), encoded by 556269.4.peg.1344 or 556269.4.peg.2201.
- 14-methyl-3-hydroxy-hexa-decanoyl-ACP → 14-methyl-trans-hexa-dec-2-enoyl-ACP + H2O in the cytoplasm. 14-methyl-3-hydroxy-hexa-decanoyl-ACP hydro-lyase (EC 4.2.1.59), encoded by 556269.4.peg.1453.
- 14-methyl-trans-hexa-dec-2-enoyl-ACP + H+ + NADH → 14-methyl-hexa-decanoyl-ACP + NAD+ in the cytoplasm. 14-methyl-trans-hexa-dec-2-enoyl-ACPNAD+ oxidoreductase (A-specific) (EC 1.3.1.9), encoded by 556269.4.peg.340.
- (S)-3-hydroxybutanoyl-CoA(4-) ⇌ crotonoyl-CoA(4-) + H2O in the cytoplasm. 3-hydroxyacyl-CoA dehydratase (3-hydroxybutanoyl-CoA) (EC 4.2.1.17), encoded by 556269.4.peg.1323.
- 2-Methylprop-2-enoyl-CoA + H2O → (S)-3-Hydroxyisobutyryl-CoA in the cytoplasm. 3-hydroxyacyl-CoA dehydratase (3-hydroxyisobutyryl-CoA) (EC 4.2.1.17), encoded by 556269.4.peg.1323.
- (S)-3-Hydroxyhexanoyl-CoA ⇌ H2O + trans-Hex-2-enoyl-CoA in the cytoplasm. 3-hydroxyacyl-CoA dehydratase (3-hydroxyhexanoyl-CoA) (EC 4.2.1.17), encoded by 556269.4.peg.1323.
- (S)-3-Hydroxyoctanoyl-CoA ⇌ H2O + trans-Oct-2-enoyl-CoA in the cytoplasm. 3-hydroxyacyl-CoA dehydratase (3-hydroxyoctanoyl-CoA) (EC 4.2.1.17), encoded by 556269.4.peg.1323.
- (S)-3-Hydroxydecanoyl-CoA ⇌ trans-Dec-2-enoyl-CoA + H2O in the cytoplasm. 3-hydroxyacyl-CoA dehydratase (3-hydroxydecanoyl-CoA) (EC 4.2.1.17), encoded by 556269.4.peg.1323.
- (S)-3-Hydroxydodecanoyl-CoA ⇌ trans-Dodec-2-enoyl-CoA + H2O in the cytoplasm. 3-hydroxyacyl-CoA dehydratase (3-hydroxydodecanoyl-CoA) (EC 4.2.1.17), encoded by 556269.4.peg.1323.
- (S)-3-Hydroxytetradecanoyl-CoA ⇌ H2O + trans-Tetradec-2-enoyl-CoA in the cytoplasm. 3-hydroxyacyl-CoA dehydratase (3-hydroxytetradecanoyl-CoA) (EC 4.2.1.17), encoded by 556269.4.peg.1323.
- (S)-3-Hydroxyhexadecanoyl-CoA ⇌ H2O + trans-Hexadec-2-enoyl-CoA in the cytoplasm. 3-hydroxyacyl-CoA dehydratase (3-hydroxyhexadecanoyl-CoA) (EC 4.2.1.17), encoded by 556269.4.peg.1323.
- 2-methylcrotonoyl-CoA(4-) + H2O ⇌ (2S,3S)-3-hydroxy-2-methylbutanoyl-CoA(4-) in the cytoplasm. 2-Methylprop-2-enoyl-CoA (2-Methylbut-2-enoyl-CoA) (EC 4.2.1.17), encoded by 556269.4.peg.1323.
- ATP + CoA + tetradecanoate (n-C14:0) ⇌ AMP + Diphosphate + Tetradecanoyl-CoA (n-C14:0CoA) in the cytoplasm. fatty-acid--CoA ligase (tetradecanoate), encoded by 556269.4.peg.1542.
- ATP + CoA + Hexadecanoate (n-C16:0) → AMP + Palmitoyl-CoA (n-C16:0CoA) + Diphosphate in the cytoplasm. C160 Fatty Acid Activation (EC 6.2.1.3), encoded by 556269.4.peg.1542.
- ATP + CoA + Hexadecenoate (n-C16:1) ⇌ AMP + Hexadecenoyl-CoA (n-C16:1CoA) + Diphosphate in the cytoplasm. Fatty-Acid- Coenzyme A Ligase (Hexadecenoate), encoded by 556269.4.peg.1542.
- ATP + CoA + octadecanoate (n-C18:0) → AMP + Diphosphate + Stearoyl-CoA (n-C18:0CoA) in the cytoplasm. C180 Fatty Acid Activation (EC 6.2.1.3), encoded by 556269.4.peg.1542.
- ATP + CoA + octadecenoate (n-C18:1) → AMP + Octadecenoyl-CoA (n-C18:1CoA) + Diphosphate in the cytoplasm. C181 Fatty Acid Activation (EC 6.2.1.3), encoded by 556269.4.peg.1542.
- ATP + CoA + Fatty acid (Anteiso-C15:0) ⇌ fa4coa,Anteiso-C15:0 CoA Anteisopentadecanoyl-CoA + AMP + Diphosphate in the cytoplasm. fatty-acid--CoA ligase (ANTEISO15) (EC 6.2.1.3), encoded by 556269.4.peg.1542.
- ATP + CoA + Fatty acid (Anteiso-C17:0) ⇌ fa12coa,Anteiso-C17:0 CoA Anteisoheptadecanoyl-CoA + AMP + Diphosphate in the cytoplasm. fatty-acid--CoA ligase (ANTEISO17) (EC 6.2.1.3), encoded by 556269.4.peg.1542.
- ATP + CoA + Fatty acid (Iso-C14:0) ⇌ AMP + fa1coa,Iso-C14:0 CoA Isotetradecanoyl-CoA + Diphosphate in the cytoplasm. fatty-acid--CoA ligase (ISO14) (EC 6.2.1.3), encoded by 556269.4.peg.1542.
- ATP + CoA + Fatty acid (Iso-C15:0) ⇌ AMP + fa3coa,Iso-C15:0 CoA Isopentadecanoyl-CoA + Diphosphate in the cytoplasm. fatty-acid--CoA ligase (ISO15) (EC 6.2.1.3), encoded by 556269.4.peg.1542.
- ATP + CoA + Fatty acid (iso-C16:0) ⇌ AMP + fa6coa,Iso-C16:0 CoA Isohexadecanoyl-CoA + Diphosphate in the cytoplasm. fatty-acid--CoA ligase (ISO16) (EC 6.2.1.3), encoded by 556269.4.peg.1542.
- ATP + CoA + Fatty acid (Iso-C17:0) ⇌ AMP + fa11coa, Iso-C17:0 CoA Isoheptadecanoyl-CoA + Diphosphate in the cytoplasm. fatty-acid--CoA ligase (ISO17) (EC 6.2.1.3), encoded by 556269.4.peg.1542.
- Acetyl-ACP + H+ + Malonyl-[acyl-carrier protein] → acyl carrier protein + Acetoacetyl-ACP + CO2 in the cytoplasm. beta-ketoacyl-ACP synthase (EC 2.3.1.41), encoded by 556269.4.peg.1342 and 556269.4.peg.1346.
- Acetoacetyl-ACP + H+ + NADPH ⇌ (3R)-3-Hydroxyacyl-[acyl-carrier protein] + NADP+ in the cytoplasm. 3-oxoacyl-[acyl-carrier-protein] reductase (n-C4:0) (EC 1.1.1.100), encoded by 556269.4.peg.1344 or 556269.4.peg.2201.
- (3R)-3-Hydroxyacyl-[acyl-carrier protein] → But-2-enoyl-[acyl-carrier protein] + H2O in the cytoplasm. 3-hydroxyacyl-[acyl-carrier-protein] dehydratase (n-C4:0) (EC 4.2.1.59), encoded by 556269.4.peg.1453.
- But-2-enoyl-[acyl-carrier protein] + H+ + NADH → Butyryl-ACP (n-C4:0ACP) + NAD+ in the cytoplasm. enoyl-[acyl-carrier-protein] reductase (NADH) (n-C4:0) (EC 1.3.1.9), encoded by 556269.4.peg.340.
- Butyryl-ACP (n-C4:0ACP) + H+ + Malonyl-[acyl-carrier protein] → 3-Oxohexanoyl-[acyl-carrier protein] + acyl carrier protein + CO2 in the cytoplasm. 3-oxoacyl-[acyl-carrier-protein] synthase (n-C6:0) (EC 2.3.1.41), encoded by 556269.4.peg.1342 and 556269.4.peg.1346.
- 3-Oxohexanoyl-[acyl-carrier protein] + H+ + NADPH ⇌ (R)-3-Hydroxyhexanoyl-[acyl-carrier protein] + NADP+ in the cytoplasm. 3-oxoacyl-[acyl-carrier-protein] reductase (n-C6:0) (EC 1.1.1.100), encoded by 556269.4.peg.1344 or 556269.4.peg.2201.
- (R)-3-Hydroxyhexanoyl-[acyl-carrier protein] → H2O + trans-Hex-2-enoyl-[acyl-carrier protein] in the cytoplasm. 3-hydroxyacyl-[acyl-carrier-protein] dehydratase (n-C6:0) (EC 4.2.1.59), encoded by 556269.4.peg.1453.
- H+ + NADH + trans-Hex-2-enoyl-[acyl-carrier protein] → Hexanoyl-ACP (n-C6:0ACP) + NAD+ in the cytoplasm. enoyl-[acyl-carrier-protein] reductase (NADH) (n-C6:0) (EC 1.3.1.9), encoded by 556269.4.peg.340.
- H+ + Hexanoyl-ACP (n-C6:0ACP) + Malonyl-[acyl-carrier protein] → 3-Oxooctanoyl-[acyl-carrier protein] + acyl carrier protein + CO2 in the cytoplasm. 3-oxoacyl-[acyl-carrier-protein] synthase (n-C8:0) (EC 2.3.1.41), encoded by 556269.4.peg.1342 and 556269.4.peg.1346.
- 3-Oxooctanoyl-[acyl-carrier protein] + H+ + NADPH ⇌ (R)-3-Hydroxyoctanoyl-[acyl-carrier protein] + NADP+ in the cytoplasm. 3-oxoacyl-[acyl-carrier-protein] reductase (n-C8:0) (EC 1.1.1.100), encoded by 556269.4.peg.1344 or 556269.4.peg.2201.
- (R)-3-Hydroxyoctanoyl-[acyl-carrier protein] → H2O + trans-Oct-2-enoyl-[acyl-carrier protein] in the cytoplasm. 3-hydroxyacyl-[acyl-carrier-protein] dehydratase (n-C8:0) (EC 4.2.1.59), encoded by 556269.4.peg.1453.
- H+ + NADH + trans-Oct-2-enoyl-[acyl-carrier protein] → NAD+ + Octanoyl-ACP (n-C8:0ACP) in the cytoplasm. enoyl-[acyl-carrier-protein] reductase (NADH) (n-C8:0) (EC 1.3.1.9), encoded by 556269.4.peg.340.
- H+ + Malonyl-[acyl-carrier protein] + Octanoyl-ACP (n-C8:0ACP) → 3-Oxodecanoyl-[acyl-carrier protein] + acyl carrier protein + CO2 in the cytoplasm. 3-oxoacyl-[acyl-carrier-protein] synthase (n-C10:0) (EC 2.3.1.41), encoded by 556269.4.peg.1342 and 556269.4.peg.1346.
- 3-Oxodecanoyl-[acyl-carrier protein] + H+ + NADPH ⇌ (R)-3-Hydroxydecanoyl-[acyl-carrier protein] + NADP+ in the cytoplasm. 3-oxoacyl-[acyl-carrier-protein] reductase (n-C10:0) (EC 1.1.1.100), encoded by 556269.4.peg.1344 or 556269.4.peg.2201.
- (R)-3-Hydroxydecanoyl-[acyl-carrier protein] → H2O + trans-Dec-2-enoyl-[acyl-carrier protein] in the cytoplasm. 3-hydroxyacyl-[acyl-carrier-protein] dehydratase (n-C10:0) (EC 4.2.1.59), encoded by 556269.4.peg.1453.
- H+ + NADH + trans-Dec-2-enoyl-[acyl-carrier protein] → Decanoyl-ACP (n-C10:0ACP) + NAD+ in the cytoplasm. enoyl-[acyl-carrier-protein] reductase (NADH) (n-C10:0) (EC 1.3.1.9), encoded by 556269.4.peg.340.
- Decanoyl-ACP (n-C10:0ACP) + H+ + Malonyl-[acyl-carrier protein] → 3-Oxododecanoyl-[acyl-carrier protein] + acyl carrier protein + CO2 in the cytoplasm. 3-oxoacyl-[acyl-carrier-protein] synthase (n-C12:0) (EC 2.3.1.41), encoded by 556269.4.peg.1342 and 556269.4.peg.1346.
- 3-Oxododecanoyl-[acyl-carrier protein] + H+ + NADPH ⇌ (R)-3-Hydroxydodecanoyl-[acyl-carrier protein] + NADP+ in the cytoplasm. 3-oxoacyl-[acyl-carrier-protein] reductase (n-C12:0) (EC 1.1.1.100), encoded by 556269.4.peg.1344 or 556269.4.peg.2201.
- (R)-3-Hydroxydodecanoyl-[acyl-carrier protein] → H2O + trans-Dodec-2-enoyl-[acyl-carrier protein] in the cytoplasm. 3-hydroxyacyl-[acyl-carrier-protein] dehydratase (n-C12:0) (EC 4.2.1.59), encoded by 556269.4.peg.1453.
- H+ + NADH + trans-Dodec-2-enoyl-[acyl-carrier protein] → Dodecanoyl-ACP (n-C12:0ACP) + NAD+ in the cytoplasm. enoyl-[acyl-carrier-protein] reductase (NADH) (n-C12:0) (EC 1.3.1.9), encoded by 556269.4.peg.340.
- Dodecanoyl-ACP (n-C12:0ACP) + H+ + Malonyl-[acyl-carrier protein] → 3-Oxotetradecanoyl-[acyl-carrier protein] + acyl carrier protein + CO2 in the cytoplasm. 3-oxoacyl-[acyl-carrier-protein] synthase (n-C14:0) (EC 2.3.1.41), encoded by 556269.4.peg.1342 and 556269.4.peg.1346.
- 3-Oxotetradecanoyl-[acyl-carrier protein] + H+ + NADPH ⇌ (R)-3-Hydroxytetradecanoyl-[acyl-carrier protein] + NADP+ in the cytoplasm. 3-oxoacyl-[acyl-carrier-protein] reductase (n-C14:0) (EC 1.1.1.100), encoded by 556269.4.peg.1344 or 556269.4.peg.2201.
- (R)-3-Hydroxytetradecanoyl-[acyl-carrier protein] → H2O + trans-Tetradec-2-enoyl-[acyl-carrier protein] in the cytoplasm. 3-hydroxyacyl-[acyl-carrier-protein] dehydratase (n-C14:0) (EC 4.2.1.59), encoded by 556269.4.peg.1453.
- H+ + NADH + trans-Tetradec-2-enoyl-[acyl-carrier protein] → Myristoyl-ACP (n-C14:0ACP) + NAD+ in the cytoplasm. enoyl-[acyl-carrier-protein] reductase (NADH) (n-C14:0) (EC 1.3.1.9), encoded by 556269.4.peg.340.
- H+ + Malonyl-[acyl-carrier protein] + Myristoyl-ACP (n-C14:0ACP) → 3-Oxohexadecanoyl-[acyl-carrier protein] + acyl carrier protein + CO2 in the cytoplasm. 3-oxoacyl-[acyl-carrier-protein] synthase (n-C16:0) (EC 2.3.1.41), encoded by 556269.4.peg.1342 and 556269.4.peg.1346.
- 3-Oxohexadecanoyl-[acyl-carrier protein] + H+ + NADPH ⇌ R-3-hydroxypalmitoyl-[acyl-carrier protein] + NADP+ in the cytoplasm. 3-oxoacyl-[acyl-carrier-protein] reductase (n-C16:0) (EC 1.1.1.100), encoded by 556269.4.peg.1344 or 556269.4.peg.2201.
- R-3-hydroxypalmitoyl-[acyl-carrier protein] → H2O + trans-Hexadec-2-enoyl-[acyl-carrier protein] in the cytoplasm. 3-hydroxyacyl-[acyl-carrier-protein] dehydratase (n-C16:0) (EC 4.2.1.59), encoded by 556269.4.peg.1453.
- H+ + NADH + trans-Hexadec-2-enoyl-[acyl-carrier protein] → NAD+ + Palmitoyl-ACP (n-C16:0ACP) in the cytoplasm. enoyl-[acyl-carrier-protein] reductase (NADH) (n-C16:0) (EC 1.3.1.9), encoded by 556269.4.peg.340.
- H+ + Malonyl-[acyl-carrier protein] + Palmitoyl-ACP (n-C16:0ACP) → 3-Oxooctadecanoyl-[acyl-carrier protein] + acyl carrier protein + CO2 in the cytoplasm. 3-oxoacyl-[acyl-carrier-protein] synthase (n-C18:0) (EC 2.3.1.41), encoded by 556269.4.peg.1342 and 556269.4.peg.1346.
- 3-Oxooctadecanoyl-[acyl-carrier protein] + H+ + NADPH ⇌ (R)-3-Hydroxyoctadecanoyl-[acyl-carrier protein] + NADP+ in the cytoplasm. 3-oxoacyl-[acyl-carrier-protein] reductase (n-C18:0) (EC 1.1.1.100), encoded by 556269.4.peg.1344 or 556269.4.peg.2201.
- (R)-3-Hydroxyoctadecanoyl-[acyl-carrier protein] → H2O + trans-octadec-2-enoyl-[acyl-carrier protein] in the cytoplasm. 3-hydroxyacyl-[acyl-carrier-protein] dehydratase (n-C18:0) (EC 4.2.1.59), encoded by 556269.4.peg.1453.
- H+ + NADH + trans-octadec-2-enoyl-[acyl-carrier protein] → NAD+ + Octadecanoyl-ACP (n-C18:0ACP) in the cytoplasm. enoyl-[acyl-carrier-protein] reductase (NADH) (n-C18:0) (EC 1.3.1.9), encoded by 556269.4.peg.340.

Subsystem: Fatty acid synthesis